RNA processing > RNA surveillance > mRNA deadenylation-dependent decay > mRNA deadenylation > CCR4-NOT complex > deadenylase component CAF1
Beta vulgaris, MapMan bin assignment (PLAZA 5.0)

Identifier: 16.4.2.1.2.2
Parent bin: RNA processing > RNA surveillance > mRNA deadenylation-dependent decay > mRNA deadenylation > CCR4-NOT complex

Genes assigned to this bin (2):
- EL10Ac7g16818
- EL10Ac7g16322
